Urea cycle in Klebsiella michiganensis 10 5250
Subsystem of AGORA2 Klebsiella michiganensis 10 5250, a genome-scale metabolic model of Klebsiella michiganensis 10 5250, version 2.01. It holds 7 reactions and 8 genes.
Reactions are grouped by the subsystem they have in other AGORA2 strains.

1. N-acetylglutamate synthase, EC 2.3.1.1
   Acetyl-CoA + L-glutamate => N-acetyl-L-glutamate(2-) + Coenzyme A + proton  (cytoplasm)
   Genes: Klebsiella_michiganensis_10_5250__.RAST.CDS.2383
   MetaNetX MNXR30582

2. Acetylornithine deacetylase, reversible, EC 3.5.1.14, 3.5.1.16
   N(2)-acetyl-L-ornithine + Water <=> Acetate + Ornithine  (cytoplasm)
   Genes: Klebsiella_michiganensis_10_5250__.RAST.CDS.504 or Klebsiella_michiganensis_10_5250__.RAST.CDS.828 or Klebsiella_michiganensis_10_5250__.RAST.CDS.3545
   MetaNetX MNXR30607

3. ornithine carbamoyltransferase, EC 2.1.3.3
   Carbamoyl phosphate + Ornithine <=> L-citrulline + proton + hydrogenphosphate  (cytoplasm)
   Genes: Klebsiella_michiganensis_10_5250__.RAST.CDS.3970
   MetaNetX MNXR51003

4. Ornithine Decarboxylase, EC 4.1.1.17
   proton + Ornithine => Carbon dioxide + Putrescine  (cytoplasm)
   Genes: Klebsiella_michiganensis_10_5250__.RAST.CDS.2611
   Rhea 22967; KEGG R00670; MetaNetX MNXR102209

5. Spermidine Synthase, EC 2.5.1.16
   S-Adenosylmethioninamine + Putrescine => 5-Methylthioadenosine + proton + Spermidine  (cytoplasm)
   Genes: Klebsiella_michiganensis_10_5250__.RAST.CDS.4337
   KEGG R01920; MetaNetX MNXR95860

6. N-acetyl-g-glutamyl-phosphate reductase, EC 1.2.1.38
   2-acetamido-5-oxopentanoate + Nicotinamide adenine dinucleotide phosphate + hydrogenphosphate <=> N-acetyl-L-gamma-glutamyl phosphate(3-) + proton + Nicotinamide adenine dinucleotide phosphate - reduced  (cytoplasm)
   Genes: Klebsiella_michiganensis_10_5250__.RAST.CDS.3546
   MetaNetX MNXR571

7. L-Glutamate 5-Semialdehyde Dehydratase (Spontaneous)
   L-Glutamate 5-semialdehyde => 1-Pyrroline-5-carboxylate + Water + proton  (cytoplasm)
   Rhea 28237; KEGG R03314; MetaNetX MNXR99897

Genes: Klebsiella_michiganensis_10_5250__.RAST.CDS.2383, Klebsiella_michiganensis_10_5250__.RAST.CDS.504, Klebsiella_michiganensis_10_5250__.RAST.CDS.828, Klebsiella_michiganensis_10_5250__.RAST.CDS.3545, Klebsiella_michiganensis_10_5250__.RAST.CDS.3546, Klebsiella_michiganensis_10_5250__.RAST.CDS.3970, Klebsiella_michiganensis_10_5250__.RAST.CDS.2611, Klebsiella_michiganensis_10_5250__.RAST.CDS.4337